(R)-pantothenate biosynthesis in Thermodesulfobium acidiphilum

Class: Cofactor biosynthesis. Proteins placed by automatic annotation (unreviewed entries).

Sub-pathway: (R)-pantoate from 3-methyl-2-oxobutanoate
Step 1 of 2: 3-methyl-2-oxobutanoate hydroxymethyltransferase (EC 2.1.2.11). Genes: panB (TDSAC_1256, A0A2R4W1N5)
  (6R)-5,10-methylene-5,6,7,8-tetrahydrofolate + 3-methyl-2-oxobutanoate + H2O = 2-dehydropantoate + (6S)-5,6,7,8-tetrahydrofolate [RHEA:11824]
Step 2 of 2: 2-dehydropantoate 2-reductase (EC 1.1.1.169). Genes: TDSAC_1107 (A0A2R4W0W8)
  (R)-pantoate + NADP(+) = 2-dehydropantoate + NADPH + H(+) [RHEA:16233]

Sub-pathway: beta-alanine from L-aspartate
Step 1 of 1: aspartate 1-decarboxylase (EC 4.1.1.11). Genes: panD (TDSAC_0420, A0A2R4VZB5)
  L-aspartate + H(+) = beta-alanine + CO2 [RHEA:19497]

Sub-pathway: (R)-pantothenate from (R)-pantoate and beta-alanine
Step 1 of 1: pantoate--beta-alanine ligase (AMP-forming) (EC 6.3.2.1). Genes: panC (TDSAC_0286, A0A2R4VYN5)
  (R)-pantoate + beta-alanine + ATP = (R)-pantothenate + AMP + diphosphate + H(+) [RHEA:10912]
